# beta-Alanine metabolism - Gloeomargarita lithophora
KEGG pathway glt00410
Organism: Gloeomargarita lithophora (Prokaryotes > Bacteria > Cyanobacteriota > Gloeomargarita)
The steps and any description are KEGG's general ones. This genome's genes are matched to them by orthology.
Class: Metabolism > Metabolism of other amino acids

## Reactions
* beta-Alanine => Pantothenate. ATP + (R)-Pantoate + beta-Alanine <=> AMP + Diphosphate + Pantothenate (R02473, EC 6.3.2.1). Catalysed by pantoate ligase / CMP/dCMP kinase: panC-cmk (GlitD10_0906).
* L-Aspartate => beta-Alanine. L-Aspartate <=> beta-Alanine + CO2 (R00489, EC 4.1.1.11). Catalysed by aspartate 1-decarboxylase: panD (GlitD10_1462).
